Prephenate biosynthesis in Anaerocolumna aminovalerica

Class: Metabolic intermediate biosynthesis. Proteins placed by automatic annotation (unreviewed entries).

Sub-pathway: prephenate from chorismate
Step 1 of 1: chorismate mutase (EC 5.4.99.5); prephenate dehydratase (EC 4.2.1.51). Genes: SAMN04489757_111110 (A0A1I5F0L5)
  chorismate = prephenate [RHEA:13897]
  prephenate + H(+) = 3-phenylpyruvate + CO2 + H2O [RHEA:21648]
